# Cell cycle organisation > DNA replication > elongation > DNA polymerase delta complex > component POLD2

Organism: Medicago truncatula
Source: MapMan bin assignment (PLAZA 5.0)

Genes assigned to this bin (1):
- Medtr7g093210

Identifier: 13.2.3.2.2
Parent bin: Cell cycle organisation > DNA replication > elongation > DNA polymerase delta complex
